Tricarboxylic acid cycle in Orrella marina

Class: Carbohydrate metabolism. Proteins placed by automatic annotation (unreviewed entries).

Sub-pathway: isocitrate from oxaloacetate
Step 1 of 2: citrate synthase (unknown stereospecificity) (EC 2.3.3.16); citrate (Si)-synthase (EC 2.3.3.1). Genes: gltA (DBV39_09105, A0A2R4XJ85)
  oxaloacetate + acetyl-CoA + H2O = citrate + CoA + H(+) [RHEA:16845]
Step 1 of 2: citrate synthase (unknown stereospecificity) (EC 2.3.3.16); citrate (Si)-synthase (EC 2.3.3.1); 2-methylcitrate synthase (EC 2.3.3.5). Genes: DBV39_09150 (A0A2R4XJ37)
  oxaloacetate + acetyl-CoA + H2O = citrate + CoA + H(+) [RHEA:16845]
  propanoyl-CoA + oxaloacetate + H2O = (2S,3S)-2-methylcitrate + CoA + H(+) [RHEA:23780]
Step 2 of 2: aconitate hydratase (EC 4.2.1.3). Genes: acnA (DBV39_09170, A0A2R4XJH3)
  citrate = D-threo-isocitrate [RHEA:10336]
Step 2 of 2: aconitate hydratase (EC 4.2.1.3); 2-methylisocitrate dehydratase (EC 4.2.1.99). Genes: DBV39_09165 (A0A2R4XJA1)
  citrate = D-threo-isocitrate [RHEA:10336]
  (2S,3R)-3-hydroxybutane-1,2,3-tricarboxylate = 2-methyl-cis-aconitate + H2O [RHEA:17941]

Sub-pathway: succinate from succinyl-CoA (ligase route)
Step 1 of 1: succinate--CoA ligase (ADP-forming) (EC 6.2.1.5); succinate--CoA ligase (GDP-forming) (EC 6.2.1.4). Genes: sucC (DBV39_03145, A0A2R4XGC8), sucD (DBV39_03150, A0A2R4XGN7)
  succinate + ATP + CoA = succinyl-CoA + ADP + phosphate [RHEA:17661]
  GTP + succinate + CoA = succinyl-CoA + GDP + phosphate [RHEA:22120]

Sub-pathway: fumarate from succinate (eukaryal route)
Step 1 of 1: succinate dehydrogenase (EC 1.3.5.1). Genes: DBV39_09120 (A0A2R4XJ69)
  a quinone + succinate = fumarate + a quinol [RHEA:40523]

Sub-pathway: (S)-malate from fumarate
Step 1 of 1: fumarate hydratase (EC 4.2.1.2). Genes: fumC (DBV39_00815, A0A2R4XFA1)
  (S)-malate = fumarate + H2O [RHEA:12460]

Not placed at a step:
Other members. Genes: sdhD (DBV39_09125, A0A2R4XJ62), DBV39_17595 (A0A2R4XN71)
